Gut microbiome atlas model msp_0583: Exchange and demand reactions
Organism: unclassified Fournierella (metagenomic species pangenome msp_0583)
134 reactions.

Boundary reactions, boundary, both ways: Cl-; Cu2+; Mg; Ca2+; H2O; H2; Fe2+; fe3; L-Alanine; L-Arginine; L-Asparagine; L-Aspartate; L-Cysteine; L-Glutamate; L-Glutamine; L-Histidine; L-Isoleucine; L-Leucine; L-Lysine; L-Methionine; L-Phenylalanine; L-Threonine; L-Tryptophan; L-Tyrosine; L-Valine; Glycine; L-Proline; Mn2+; Co2+; Folate; H+; Zn2+; L-Serine.
Boundary reactions, boundary, closed by default: Sulfate; NH3; O2; H2S; Amylotriose; BIOT; Cytidine; D-Alanine; Deoxyguanosine; Deoxyinosine; Deoxyuridine; GLUM; Glycerol; GSH; Guanine; Homocysteine; L-Inositol; Ornithine; PPi; XAN; 5'-Deoxyadenosine; Calomide; Cbl; Citrate; Cys-Gly; Glycolaldehyde; Maltohexaose; Methanol; N-Acetyl-D-glucosamine; PM; Putrescine; Salicin; Sorbitol; Spermidine; Taurine; Thiamin; TRHL; Ursin; Oxidized glutathione; Adenine; Nicotinamide; 4-Hydroxybenzoate; D-Glutamate; Nitrate; N-Acetyl-D-mannosamine; Siroheme; Menaquinone 7; 2-Demethylmenaquinone 8; Menaquinone 8; Ubiquinone-8; Neu5Ac; Nicotinamide ribonucleotide; 1,2-Diacyl-sn-glycerol dioctadecanoyl; L-Fucose; Amylose; Melitose; H2O2; NO; Sulfite.
Boundary reactions, boundary, leaves the system: Biomass; Butyrate; D-Lactate; Ethanol; Formate; Propionate; CO2; Acetate; Succinate; (S,S)-2,3-Butanediol; Acetaldehyde; Choline; Acetoacetate; Formaldehyde; Fumarate; Isovaleric acid.
Boundary reactions, boundary, enters the system: Phosphate; D-Glucose; Adenosine; AMP; Deoxyadenosine; Deoxycytidine; D-Ribose; Heme; HYXN; Inosine; LACT; L-Arabinose; Maltose; Niacin; Pyridoxal; Riboflavin; Sucrose; Uracil; Uridine; D-Arabinose; PAN; D-Fructose; D-Mannose; beta D-Galactose; Starch; Melibiose.